L-threonine biosynthesis in Mycobacterium lehmannii

Class: Amino-acid biosynthesis. Proteins placed by automatic annotation (unreviewed entries).

Sub-pathway: L-threonine from L-aspartate
Step 1 of 5: aspartate kinase (EC 2.7.2.4). Genes: AU192_05170 (A0A117JJ63)
  L-aspartate + ATP = 4-phospho-L-aspartate + ADP [RHEA:23776]
Step 2 of 5: aspartate-semialdehyde dehydrogenase (EC 1.2.1.11). Genes: asd (AU192_05165, A0A101A4M5)
  L-aspartate 4-semialdehyde + phosphate + NADP(+) = 4-phospho-L-aspartate + NADPH + H(+) [RHEA:24284]
Step 3 of 5: homoserine dehydrogenase (EC 1.1.1.3). Genes: AU192_04210 (A0A124EP65)
  L-homoserine + NAD(+) = L-aspartate 4-semialdehyde + NADH + H(+) [RHEA:15757]
  L-homoserine + NADP(+) = L-aspartate 4-semialdehyde + NADPH + H(+) [RHEA:15761]
Step 4 of 5: homoserine kinase (EC 2.7.1.39). Genes: thrB (AU192_04220, A0A124EP64)
  L-homoserine + ATP = O-phospho-L-homoserine + ADP + H(+) [RHEA:13985]
Step 5 of 5: threonine synthase (EC 4.2.3.1). Genes: AU192_04215 (A0A124EP63)
  O-phospho-L-homoserine + H2O = L-threonine + phosphate [RHEA:10840]
